25 > 4 > 2 > 2 > 4
Solanum tuberosum, MapMan bin assignment (Mercator4 v7, UniTato)

Identifier: 25.4.2.2.4
Parent bin: 25 > 4 > 2 > 2

Genes assigned to this bin (1):
- Soltu.DM.11G003920
